A KEGG organism pathway
Organism: Vibrio tarriae (Prokaryotes > Bacteria > other Gammaproteobacteria > Vibrio)
The steps and any description are KEGG's general ones. This genome's genes are matched to them by orthology.
Only part of this genome's gene assignments is listed here.

[Reaction sequence 1]
1) L-Tyrosine <=> 3-(4-Hydroxyphenyl)pyruvate. L-Tyrosine + 2-Oxoglutarate <=> 3-(4-Hydroxyphenyl)pyruvate + L-Glutamate (R00734, EC 2.6.1.1, 2.6.1.9). Catalysed by aspartate aminotransferase: CEQ48_05205; histidinol-phosphate aminotransferase: CEQ48_13090.
2) 3-(4-Hydroxyphenyl)pyruvate => Homogentisate. 3-(4-Hydroxyphenyl)pyruvate + Oxygen <=> Homogentisate + CO2 (R02521, EC 1.13.11.27). Catalysed by 4-hydroxyphenylpyruvate dioxygenase: hppD (CEQ48_12020).
3) Homogentisate => 4-Maleylacetoacetate. Homogentisate + Oxygen <=> 4-Maleylacetoacetate (R02519, EC 1.13.11.5). Catalysed by homogentisate 1,2-dioxygenase: CEQ48_12015.
4) 4-Maleylacetoacetate <=> 4-Fumarylacetoacetate (R03181, EC 5.2.1.2). Catalysed by maleylacetoacetate isomerase: maiA (CEQ48_12005).
5) 4-Fumarylacetoacetate => Acetoacetate + Fumarate. Acetoacetate + Fumarate <=> 4-Fumarylacetoacetate + H2O (R01364, EC 3.7.1.2). Catalysed by fumarylacetoacetate (FAA) hydrolase: CEQ48_12010.

[Further reactions]
* 5-Carboxymethyl-2-hydroxymuconate <=> 5-Carboxy-2-oxohept-3-enedioate (R04379, EC 5.3.3.10). Catalysed by 5-carboxymethyl-2-hydroxymuconate isomerase: CEQ48_05690.
* Succinate semialdehyde => Succinate. Succinate semialdehyde + NAD+ + H2O <=> Succinate + NADH + H+ (R00713, EC 1.2.1.16). Catalysed by succinate-semialdehyde dehydrogenase / glutarate-semialdehyde dehydrogenase: gabD (CEQ48_10340).
* Succinate semialdehyde => Succinate. Succinate semialdehyde + NADP+ + H2O <=> Succinate + NADPH + H+ (R00714, EC 1.2.1.16, 1.2.1.79). Catalysed by succinate-semialdehyde dehydrogenase / glutarate-semialdehyde dehydrogenase: gabD.
* 3,4-Dihydroxyphenylethyleneglycol <=> 3,4-Dihydroxymandelaldehyde. 3,4-Dihydroxyphenylethyleneglycol + NAD+ <=> 3,4-Dihydroxymandelaldehyde + NADH + H+ (R04880, EC 1.1.1.1). Catalysed by S-(hydroxymethyl)glutathione dehydrogenase / alcohol dehydrogenase: CEQ48_14575; acetaldehyde dehydrogenase / alcohol dehydrogenase: CEQ48_08795.

The pathway described above: Tyrosine metabolism - Vibrio tarriae
KEGG pathway vti00350
Class: Metabolism > Amino acid metabolism
